Organism: Aeromicrobium ginsengisoli. Proteins placed by automatic annotation (unreviewed entries).

Sub-pathway: iminoaspartate from L-aspartate (oxidase route)
Step 1 of 1: L-aspartate oxidase (EC 1.4.3.16). Genes: nadB (ESP70_011505, A0A5M4FF86)
  L-aspartate + O2 = iminosuccinate + H2O2 [RHEA:25876]

Sub-pathway: nicotinate D-ribonucleotide from nicotinate
Step 1 of 1: nicotinate phosphoribosyltransferase (EC 6.3.4.21). Genes: ESP70_005220 (A0A5M4FIU0)
  5-phospho-alpha-D-ribose 1-diphosphate + nicotinate + ATP + H2O = nicotinate beta-D-ribonucleotide + ADP + phosphate + diphosphate [RHEA:36163]

Sub-pathway: quinolinate from L-kynurenine
Step 2 of 3: kynureninase (EC 3.7.1.3). Genes: kynU (ESP70_012355, A0A5M4FFN5)
  L-kynurenine + H2O = anthranilate + L-alanine + H(+) [RHEA:16813]
  3-hydroxy-L-kynurenine + H2O = 3-hydroxyanthranilate + L-alanine + H(+) [RHEA:25143]

Sub-pathway: quinolinate from iminoaspartate
Step 1 of 1: quinolinate synthase (EC 2.5.1.72). Genes: nadA (ESP70_011500, A0A5M4FGE4)
  iminosuccinate + dihydroxyacetone phosphate = quinolinate + phosphate + 2 H2O + H(+) [RHEA:25888]

Sub-pathway: nicotinate D-ribonucleotide from quinolinate
Step 1 of 1: nicotinate-nucleotide diphosphorylase (carboxylating) (EC 2.4.2.19). Genes: ESP70_011510 (A0A5M4FGP3)
  nicotinate beta-D-ribonucleotide + CO2 + diphosphate = quinolinate + 5-phospho-alpha-D-ribose 1-diphosphate + 2 H(+) [RHEA:12733]

Sub-pathway: deamido-NAD(+) from nicotinate D-ribonucleotide
Step 1 of 1: nicotinate-nucleotide adenylyltransferase (EC 2.7.7.18). Genes: nadD (ESP70_004370, A0A5M4FIV6)
  nicotinate beta-D-ribonucleotide + ATP + H(+) = deamido-NAD(+) + diphosphate [RHEA:22860]

Sub-pathway: NAD(+) from deamido-NAD(+) (L-Gln route)
Step 1 of 1: NAD(+) synthase (glutamine-hydrolyzing) (EC 6.3.5.1). Genes: nadE (ESP70_003390, A0A5M4FHZ4)
  deamido-NAD(+) + L-glutamine + ATP + H2O = L-glutamate + AMP + diphosphate + NAD(+) + H(+) [RHEA:24384]

Pathway: NAD(+) biosynthesis (cofactor biosynthesis) in Aeromicrobium ginsengisoli.
